Energy Metabolism in Hydrogenophaga palleronii NBRC 102513
Subsystem of EMBL GEMs Hydrogenophaga palleronii NBRC 102513, a genome-scale metabolic model of Hydrogenophaga palleronii NBRC 102513. It holds 3 reactions and 4 genes.
The model file names no subsystems; reactions are grouped by the subsystem or pathway that their identifiers have in BiGG, VMH, KEGG or MetaCyc, so a group may be only a fragment of its pathway.

1. Quinon:iron(III) oxidoreductase (FERIRDe)
   2 Fe3+ [extracellular space] + Ubiquinol [cytosol] → 2 Fe2+ [extracellular space] + 2 H+ [extracellular space] + Ubiquinone [cytosol]

2. Hydrogenase (menaquinone8: 2 protons) (HYD2)
   2 H+ [cytosol] + H2 [cytosol] + Menaquinone 8 [cytosol] → Menaquinol 8 [cytosol] + 2 H+ [extracellular space]
   Genes: WP_066272265.1 and WP_066272267.1 and WP_066272268.1

3. NADH dehydrogenase (NADHDH)
   3 H+ [cytosol] + Nicotinamide adenine dinucleotide - reduced [cytosol] + Ubiquinone [cytosol] → Nicotinamide adenine dinucleotide [cytosol] + 2 H+ [extracellular space] + Ubiquinol [cytosol]
   Genes: WP_066273071.1